7-cyano-7-deazaguanine biosynthesis in Candidatus Phycorickettsia trachydisci

Class: Purine metabolism. Proteins placed by automatic annotation (unreviewed entries).

Member: 6-carboxytetrahydropterin synthase (EC 4.1.2.50). Genes: phytr_1500 (A0A2P1P757)
  7,8-dihydroneopterin 3'-triphosphate + H2O = 6-carboxy-5,6,7,8-tetrahydropterin + triphosphate + acetaldehyde + 2 H(+) [RHEA:27966]
Member: 7-carboxy-7-deazaguanine synthase (EC 4.3.99.3). Genes: queE (phytr_9500, A0A2P1P9D0)
  6-carboxy-5,6,7,8-tetrahydropterin + H(+) = 7-carboxy-7-carbaguanine + NH4(+) [RHEA:27974]
Member: 7-cyano-7-deazaguanine synthase (EC 6.3.4.20). Genes: queC (phytr_2230, A0A2P1P7D4)
  7-carboxy-7-carbaguanine + NH4(+) + 2 ATP = 7-cyano-7-carbaguanine + 2 AMP + 2 diphosphate + 2 H(+) [RHEA:27982]
